A KEGG organism pathway
Organism: Herbaspirillum sp. meg3 (Prokaryotes > Bacteria > Betaproteobacteria > Herbaspirillum)
Derived from the reference map by orthology, which does not show that the pathway is active here.

[Genes]
- hmeg3_08990: peptidylprolyl isomerase [K03767; EC 5.2.1.8]

This pathway is Viral life cycle - HIV-1 - Herbaspirillum sp. meg3.
KEGG pathway hee03250
Class: Genetic Information Processing > Information processing in viruses
